Organism: Lolium perenne
Source: MapMan bin assignment (PLAZA 5.0)

Genes assigned to this bin (1):
- V3.Lp_chr4_0G11532

MapMan bin: Cell cycle organisation > DNA replication > elongation > DNA polymerase delta complex > component POLD1
Identifier: 13.2.3.2.1
Parent bin: Cell cycle organisation > DNA replication > elongation > DNA polymerase delta complex
